# Degradation of flavonoids - Mangrovimonas sp. YM274
KEGG pathway mang00946
Organism: Mangrovimonas sp. YM274 (Prokaryotes > Bacteria > Bacteroidota > Mangrovimonas)
Projected from a reference pathway through KEGG orthologs, so not all of it need apply to this organism.
Class: Metabolism > Biosynthesis of other secondary metabolites

Flavonoids are polyphenolic compounds with the C6-C3-C6 skeleton structure. Natural flavonoids, including their O-glycoside and C-glycoside forms, are synthesized as plant secondary metabolites and thus ubiquitously found in foods of plant origin. Because of the potential health benefits of dietary flavonoids, there has been much interest in characterizing the involvement of gut microbiome and identifying key metabolites and their interactions. For example, equol metabolized from soy products is known to have estrogenic activity.

## Reactions
  Daidzin => Daidzein. Daidzin + H2O <=> Daidzein + beta-D-Glucose (R13051, EC 3.2.1.21). Catalysed by beta-glucosidase: bglX (RBH95_01965), RBH95_11345, RBH95_14230, RBH95_16265.
  Genistin => Genistein. Genistin + H2O <=> Genistein + beta-D-Glucose (R13052, EC 3.2.1.21). Catalysed by beta-glucosidase: bglX, RBH95_11345, RBH95_14230, RBH95_16265.
  Isoquercitrin => Quercetin. Isoquercitrin + H2O <=> Quercetin + beta-D-Glucose (R13065, EC 3.2.1.21). Catalysed by beta-glucosidase: bglX, RBH95_11345, RBH95_14230, RBH95_16265.
  Naringenin 7-O-beta-D-glucoside => Naringenin. Naringenin 7-O-beta-D-glucoside + H2O <=> Naringenin + beta-D-Glucose (R13081, EC 3.2.1.21). Catalysed by beta-glucosidase: bglX, RBH95_11345, RBH95_14230, RBH95_16265.
